Thiamine biosynthesis in Tamlana carrageenivorans UJ94

Genome GCF_002893765.1 (Bacteroidota); 7 of 11 orthologous groups present.

- ThiC, 4-amino-2-methyl-5-hydroxymethylpyrimidine (HMP) synthase ThiC (COG0422; EC 4.1.99.17): C1A40_RS06700 (WP_102995222.1, 619 aa)
  5-amino-1-(5-phospho-beta-D-ribosyl)imidazole + S-adenosyl-L-methionine = 4-amino-2-methyl-5-(phosphooxymethyl)pyrimidine + CO + 5'-deoxyadenosine + formate + L-methionine + 3 H(+)
- ThiD, Hydroxymethylpyrimidine/phosphomethylpyrimidine kinase (COG0351; EC 2.7.1.49;EC 2.7.4.7): C1A40_RS06685 (WP_102995219.1, 268 aa)
  4-amino-5-hydroxymethyl-2-methylpyrimidine + ATP = 4-amino-2-methyl-5-(phosphooxymethyl)pyrimidine + ADP + H(+); 4-amino-2-methyl-5-(phosphooxymethyl)pyrimidine + ATP = 4-amino-2-methyl-5-(diphosphooxymethyl)pyrimidine + ADP
- ThiS, Sulfur carrier protein ThiS (COG2104): C1A40_RS06705 (WP_102997157.1, 67 aa)
- ThiE, Thiamine monophosphate synthase (COG0352; EC 2.5.1.3): C1A40_RS06675 (WP_102995217.1, 218 aa), C1A40_RS06695 (WP_102995221.1, 200 aa)
  (1) 2-[(2R,5Z)-2-carboxy-4-methylthiazol-5(2H)-ylidene]ethyl phosphate + 4-amino-2-methyl-5-(diphosphooxymethyl)pyrimidine + 2 H(+) = thiamine phosphate + CO2 + diphosphate. (2) 2-(2-carboxy-4-methylthiazol-5-yl)ethyl phosphate + 4-amino-2-methyl-5-(diphosphooxymethyl)pyrimidine + 2 H(+) = thiamine phosphate + CO2 + diphosphate. (3) 4-methyl-5-(2-phosphooxyethyl)-thiazole + 4-amino-2-methyl-5-(diphosphooxymethyl)pyrimidine + H(+) = thiamine phosphate + diphosphate
- ThiG, Thiazole synthase ThiGH, ThiG subunit (COG2022; EC 2.8.1.10): C1A40_RS06670 (WP_102995216.1, 256 aa)
  [ThiS sulfur-carrier protein]-C-terminal-Gly-aminoethanethioate + 2-iminoacetate + 1-deoxy-D-xylulose 5-phosphate = [ThiS sulfur-carrier protein]-C-terminal Gly-Gly + 2-[(2R,5Z)-2-carboxy-4-methylthiazol-5(2H)-ylidene]ethyl phosphate + 2 H2O + H(+)
- ThiH, 2-iminoacetate synthase ThiH (COG1060; EC 4.1.99.19): C1A40_RS06665 (WP_102995215.1, 374 aa)
  L-tyrosine + S-adenosyl-L-methionine + NADPH = 2-iminoacetate + 4-methylphenol + 5'-deoxyadenosine + L-methionine + NADP(+)
- ThiL, Thiamine monophosphate kinase (COG0611; EC 2.7.4.16): C1A40_RS08895 (WP_102995589.1, 348 aa)
  thiamine phosphate + ATP = thiamine diphosphate + ADP
Not found in this genome: ThiI (COG0301), ThiM (COG2145), ThiN (COG1564), ThiR (COG1992)
